Protein biosynthesis > translation initiation > Pre-Initiation Complex (PIC) module > eIF2 Met-tRNA binding factor activity > eIF2-alpha kinase regulator (GCN20)
Oryza sativa ssp. indica, MapMan bin assignment (PLAZA 5.0)

Identifier: 17.4.1.2.7
Parent bin: Protein biosynthesis > translation initiation > Pre-Initiation Complex (PIC) module > eIF2 Met-tRNA binding factor activity

Genes assigned to this bin (1):
- OsR498G0205038400.01
